# Solute transport > carrier-mediated transport > BART superfamily > BASS family > 2-keto acid transporter (BAT)

Organism: Triticum aestivum
Source: MapMan bin assignment (PLAZA 5.0)

Genes assigned to this bin (11):
LOC123061590, LOC123067469, LOC123070222, LOC123078664, LOC123104453, LOC123112748, LOC123122227, LOC123131999, LOC123136036, LOC123145040, LOC123183014

Identifier: 24.2.5.1.1
Parent bin: Solute transport > carrier-mediated transport > BART superfamily > BASS family
